Pathway: Spliceosome - Dermatophagoides farinae (American house dust mite)
KEGG pathway dfr03040
Organism: Dermatophagoides farinae (American house dust mite) (Eukaryotes > Animals > other Arthropods > Chelicerates)
Projected from a reference pathway through KEGG orthologs, so not all of it need apply to this organism.
Only part of this genome's gene assignments is listed here.
Class: Genetic Information Processing > Transcription

[Genes]
124490205: LOW QUALITY PROTEIN: heat shock cognate 71 kDa protein-like [K03283]
124490206: heat shock 70 kDa protein II-like isoform X1 [K03283]
124490419: heat shock cognate 71 kDa protein isoform X1 [K03283]
124492425: heat shock 70 kDa protein 1-like [K03283]
124497122: heat shock-related 70 kDa protein 2-like [K03283]
124500330: heat shock 70 kDa protein 1A-like [K03283]
Bx42 (124498324): SNW domain-containing protein 1 [K06063]
124491407: peptidyl-prolyl cis-trans isomerase-like [K09564; EC 5.2.1.8]
124495279: peptidyl-prolyl cis-trans isomerase H-like [K09567; EC 5.2.1.8]
Prp19 (124492858): pre-mRNA-processing factor 19-like [K10599; EC 2.3.2.27]
SmB (124491544): small ribonucleoprotein particle protein SmB [K11086]
SmD1 (124494393): small ribonucleoprotein particle protein SmD1 [K11087]
SmD3 (124497274): small ribonucleoprotein particle protein SmD3 [K11088]
U2A (124500397): U2 small nuclear ribonucleoprotein A' [K11092]
snRNP-U1-70K (124491518): U1 small nuclear ribonucleoprotein 70kDa [K11093]
snf (124499028): U2 small nuclear ribonucleoprotein B'' [K11094]
snRNP-U1-C (124496383): U1 small nuclear ribonucleoprotein C [K11095]
SmD2 (124493203): small ribonucleoprotein particle protein SmD2 [K11096]
SmF (124490782): small ribonucleoprotein particle protein SmF [K11098]
124496258: small nuclear ribonucleoprotein G [K11099]
124497882: U4/U6.U5 tri-snRNP-associated protein 1 [K11984]
124496076: U6 snRNA-associated Sm-like protein LSm2 [K12621]
LSm3 (124490085): U6 snRNA-associated Sm-like protein LSm3 [K12622]
124496049: U6 snRNA-associated Sm-like protein LSm4 [K12623]
124500055: U6 snRNA-associated Sm-like protein LSm5 [K12624]
124493946: U6 snRNA-associated Sm-like protein LSm6 [K12625]
LSm7 (124500206): U6 snRNA-associated Sm-like protein LSm7 [K12626]
124494005: U6 snRNA-associated Sm-like protein LSm8 [K12627]
U4-U6-60K (124492636): U4/U6 small nuclear ribonucleoprotein PRP4 [K12662]
Cypl (124492213): peptidyl-prolyl cis-trans isomerase-like 1 [K12733; EC 5.2.1.8]
124490395: heterogeneous nuclear ribonucleoprotein A1/A3 [K12741]
Prp5 (124497234): probable ATP-dependent RNA helicase DDX46 [K12811; EC 5.6.2.7]
Hel25E (124496944): spliceosome RNA helicase DDX39B-like [K12812; EC 5.6.2.7]
124491932: pre-mRNA-splicing factor ATP-dependent RNA helicase DHX16-like [K12813; EC 5.6.2.6]
Prp16 (124490714): pre-mRNA-splicing factor ATP-dependent RNA helicase PRP16-like [K12815; EC 5.6.2.6]
124497141: pre-mRNA-processing factor 17 [K12816]
Prp18 (124497920): pre-mRNA-splicing factor 18 [K12817]
pea (124489917): ATP-dependent RNA helicase DHX8-like [K12818; EC 5.6.2.6]
124491257: uncharacterized protein LOC124491257 [K12820; EC 5.6.2.6]
Dhx15 (142597456): pre-mRNA-splicing factor ATP-dependent RNA helicase DHX15/PRP43 [K12820; EC 5.6.2.6]
124491560: RNA-binding protein 25 [K12822]
124492035: ATP-dependent RNA helicase DBP2-like isoform X1 [K12823; EC 5.6.2.7]
124497525: LOW QUALITY PROTEIN: DEAD-box ATP-dependent RNA helicase 30-like [K12823; EC 5.6.2.7]
124498860: DEAD-box ATP-dependent RNA helicase 20-like [K12823; EC 5.6.2.7]
124492194: transcription elongation regulator 1 [K12824]
Sf3a1 (124496290): splicing factor 3A subunit 1 [K12825]
Sf3a2 (124500490): splicing factor 3A subunit 2 [K12826]
noi (124499089): splicing factor 3A subunit 3 [K12827]
Sf3b1 (124499532): splicing factor 3B subunit 1 [K12828]
Sf3b2 (124490753): splicing factor 3B subunit 2 [K12829]
Sf3b3 (124491969): splicing factor 3B subunit 3 [K12830]
Spx (124494189): splicing factor 3B subunit 4 [K12831]
Sf3b5 (124496046): splicing factor 3B subunit 5 [K12832]
Sf3b6 (124496732): pre-mRNA branch site protein p14 [K12833]
Phf5a (124491168): PHD finger-like domain-containing protein 5A [K12834]
124490679: ATP-dependent RNA helicase DDX42-like [K12835; EC 5.6.2.7]
U2af50 (124493989): splicing factor U2AF 65 kDa subunit [K12837]
hfp (124493113): poly(U)-binding-splicing factor PUF60 [K12838]
Spf30 (124491845): survival of motor neuron-related-splicing factor 30 [K12839]
Spf45 (124492982): splicing factor 45 [K12840]
scaf6 (124500230): calcium homeostasis endoplasmic reticulum protein [K12841]
124493996: U2-associated protein SR140 [K12842]
Prp31 (124490231): U4/U6 small nuclear ribonucleoprotein PRP31 [K12844]
hoip (124494172): U4/U6 small nuclear ribonucleoprotein SNU13 [K12845]
124495066: U4/U6.U5 tri-snRNP-associated protein 3 [K12846]
Usp39 (124499348): U4/U6.U5 tri-snRNP-associated protein 2 [K12847]
Prp38 (124491184): pre-mRNA-splicing factor 38A [K12849]
124491509: 116 kDa U5 small nuclear ribonucleoprotein component [K12852]
Brr2 (124497908): LOW QUALITY PROTEIN: U5 small nuclear ribonucleoprotein 200 kDa helicase-like [K12854; EC 5.6.2.6]
Prp6 (124499971): pre-mRNA-processing factor 6 [K12855]
Prp8 (124496215): pre-mRNA-processing factor 8 [K12856]
124494791: Prp8 binding protein [K12857]
124490569: probable ATP-dependent RNA helicase DDX23 [K12858; EC 5.6.2.7]
Dim1 (124492397): U5 snRNP protein, DIM1 family [K12859]
Cdc5 (124496371): pre-mRNA-splicing factor CDC5/CEF1 [K12860]
BCAS2 (124492823): pre-mRNA-splicing factor SPF27 [K12861]
Tango4 (124499648): pleiotropic regulator 1 [K12862]
c12.1 (124492954): protein CWC15 [K12863]
124495583: beta-catenin-like protein 1 [K12864]
124490756: polyglutamine-binding protein 1 [K12865]
124490394: WW domain-binding protein 11 [K12866]
fand (124493186): pre-mRNA-splicing factor SYF1 [K12867]
124497469: pre-mRNA-splicing factor SYF2 [K12868]
crn (124499162): crooked neck [K12869]
124492326: coiled-coil domain-containing protein 12 [K12871]
124494652: pre-mRNA-splicing factor RBM22/SLT11 [K12872]
l(1)10Bb (124493965): bud site selection protein 31 [K12873]
124492650: intron-binding protein aquarius [K12874]
tsu (124496397): RNA-binding protein 8A [K12876]
mago (124495788): protein mago nashi [K12877]
124499982: THO complex subunit 1 [K12878]
tho2 (124493372): THO complex subunit 2 [K12879]
tex (124490553): THO complex subunit 3 [K12880]
Cbp80 (124494215): nuclear cap-binding protein subunit 1 [K12882]
Cbp20 (124495474): nuclear cap-binding protein subunit 2 [K12883]
124497746: heterogeneous nuclear ribonucleoprotein K [K12886]
SF2 (124489803): serine/arginine-rich splicing factor 1 [K12890]
124496424: serine/arginine-rich splicing factor 2/8 [K12891]
124500618: serine/arginine-rich splicing factor 3 [K12892]
B52 (124492966): serine/arginine-rich splicing factor 4/5/6 [K12893]
tra2 (124499962): transformer-2 protein [K12897]
124491660: serine/arginine-rich splicing factor 10 [K12900]
124495117: eukaryotic initiation factor 4A-III [K13025; EC 5.6.2.7]
124491983: splicing factor 1 [K13095]
124494847: G-patch domain and KOW motifs-containing protein-like [K13101]
124493609: RNA-binding motif protein, X-linked 2 [K13107]
124492976: smad nuclear-interacting protein 1 [K13108]
thoc5 (124492033): THO complex subunit 5 [K13174]
thoc6 (124494934): THO complex subunit 6 [K13175]
thoc7 (124492236): THO complex subunit 7 [K13176]
124495333: U4 spliceosomal RNA [K14278]
124497254: pre-mRNA-splicing factor CWC25 [K28450]
124494946: splicing factor YJU2 [K28527]
